MapMan bin: Cell cycle organisation > mitosis and meiosis > sister chromatid separation > spindle assembly checkpoint machinery > checkpoint protein (RAD17)
Species: Physcomitrium patens
Database: MapMan bin assignment (PLAZA 5.0)
Identifier: 13.3.4.5.8
Parent bin: Cell cycle organisation > mitosis and meiosis > sister chromatid separation > spindle assembly checkpoint machinery

Genes assigned to this bin (2):
- LOC112289301 (uncharacterized LOC112289301)
- LOC112290470 (uncharacterized LOC112290470)
